Organism: Desulfosporosinus meridiei DSM 13257. Proteins placed by automatic annotation (unreviewed entries).

Sub-pathway: 1-deoxy-D-xylulose 5-phosphate from D-glyceraldehyde 3-phosphate and pyruvate
Step 1 of 1: 1-deoxy-D-xylulose-5-phosphate synthase (EC 2.2.1.7). Genes: dxs (Desmer_1036, J7IN88)
  D-glyceraldehyde 3-phosphate + pyruvate + H(+) = 1-deoxy-D-xylulose 5-phosphate + CO2 [RHEA:12605]

Pathway: 1-deoxy-D-xylulose 5-phosphate biosynthesis (metabolic intermediate biosynthesis) in Desulfosporosinus meridiei DSM 13257.
